Organism: Capsicum annuum
Source: MapMan bin assignment (PLAZA 5.0)

Genes assigned to this bin (1):
- CAN.G1007.13

MapMan bin: Multi-process regulation > circadian clock system > morning element regulation > repression factor (TZP)
Identifier: 27.1.5.4
Parent bin: Multi-process regulation > circadian clock system > morning element regulation
